L-lysine biosynthesis via AAA pathway in Deinococcus budaensis

Class: Amino-acid biosynthesis. Proteins placed by automatic annotation (unreviewed entries).

Sub-pathway: L-alpha-aminoadipate from 2-oxoglutarate
Step 1 of 5: homocitrate synthase (EC 2.3.3.14). Genes: HNQ09_000191 (A0A7W8LNM1)
  acetyl-CoA + 2-oxoglutarate + H2O = (2R)-homocitrate + CoA + H(+) [RHEA:12929]

Sub-pathway: L-lysine from L-alpha-aminoadipate (Thermus route)
Step 2 of 5: [amino-group carrier protein]-L-2-aminoadipate 6-kinase (EC 2.7.2.17). Genes: lysZ (HNQ09_000457, A0A7W8GCI6)
  [amino-group carrier protein]-C-terminal-N-(1,4-dicarboxybutan-1-yl)-L-glutamine + ATP = [amino-group carrier protein]-C-terminal-N-(1-carboxy-5-phosphooxy-5-oxopentan-1-yl)-L-glutamine + ADP [RHEA:41944]
Step 3 of 5: [amino-group carrier protein]-6-phospho-L-2-aminoadipate reductase (EC 1.2.1.103). Genes: lysY (HNQ09_000452, A0A7W8GCF0)
  [amino-group carrier protein]-C-terminal-N-(1-carboxy-5-oxopentan-1-yl)-L-glutamine + phosphate + NADP(+) = [amino-group carrier protein]-C-terminal-N-(1-carboxy-5-phosphooxy-5-oxopentan-1-yl)-L-glutamine + NADPH + H(+) [RHEA:41948]
Step 4 of 5: [amino group carrier protein]-gamma-(L-lysyl)-L-glutamate aminotransferase (EC 2.6.1.118). Genes: lysJ (HNQ09_000071, A0A7W8LNI5)
  [amino-group carrier protein]-C-terminal-gamma-(L-lysyl)-L-glutamate + 2-oxoglutarate = [amino-group carrier protein]-C-terminal-N-(1-carboxy-5-oxopentan-1-yl)-L-glutamine + L-glutamate [RHEA:41952]
Step 5 of 5: [amino group carrier protein]-lysine hydrolase (EC 3.5.1.130). Genes: lysK (HNQ09_000096, A0A7W8GC30)
  [amino-group carrier protein]-C-terminal-gamma-(L-lysyl)-L-glutamate + H2O = [amino-group carrier protein]-C-terminal-L-glutamate + L-lysine [RHEA:48684]
